ZNF598
Organism: Homo sapiens

Predicted complexes listed under this subunit:
1. TJP1, ZNF598 [hu.MAP3]
2. YTHDF3, ZNF598 [hu.MAP3]
3. ZNF598, POC1B, NUDC [hu.MAP3]
4. ZNF598, GALNT4, POC1B [hu.MAP2]
5. UBAP2L, UBAP2, ZNF598 [hu.MAP3]
6. YTHDF3, ZNF598, ZC3H7A [hu.MAP3]
7. UBAP2L, YTHDF3, ZNF598 [hu.MAP3]
8. ZNF598, POC1B, AKIP1, NUDC [hu.MAP3]
9. YTHDF3, ZNF598, ZC3H7A, YTHDF1 [hu.MAP3]
10. IFI30, DAPK1, TJP1, PLB1, ZNF598 [hu.MAP3]
11. UBAP2L, UBAP2, YTHDF3, ZNF598, ZC3H7A [hu.MAP3]
12. YTHDF3, ZNF598, ZC3H7A, YTHDF1, YTHDF2 [hu.MAP3]
13. UBFD1, UBE2S, ZNF598, TANGO6, TPX2, TPRKB [Havugimana2012]
14. UBAP2L, UBAP2, YTHDF3, ZNF598, ZC3H7A, YTHDF1, YTHDF2 [hu.MAP3]